A KEGG organism pathway
Organism: Henckelia pumila (Eukaryotes > Plants > Eudicots > African violet family)
Genes are placed on KEGG's reference pathway by orthology. The organism may not use every step.
Only part of this genome's gene assignments is listed here.

## Reaction sequence 1
1. sn-Glycerol 3-phosphate => 1-Acyl-sn-glycerol 3-phosphate. sn-Glycerol 3-phosphate + Acyl-CoA <=> 1-Acyl-sn-glycerol 3-phosphate + CoA (R00851, EC 2.3.1.15). Catalysed by glycerol-3-phosphate acyltransferase: 140866953.
2. 1-Acyl-sn-glycerol 3-phosphate => Phosphatidate. Phosphatidate + CoA <=> 1-Acyl-sn-glycerol 3-phosphate + Acyl-CoA (R02241, EC 2.3.1.51). Catalysed by lysocardiolipin and lysophospholipid acyltransferase: 140864234; lysophospholipid acyltransferase: 140873637.
3. Phosphatidate => 1,2-Diacyl-sn-glycerol. Phosphatidate + H2O <=> 1,2-Diacyl-sn-glycerol + Orthophosphate (R02239, EC 3.1.3.4). Catalysed by phosphatidate phosphatase LPIN: 140887481.
4. 1,2-Diacyl-sn-glycerol => Triacylglycerol. Triacylglycerol + CoA <=> 1,2-Diacyl-sn-glycerol + Acyl-CoA (R02251, EC 2.3.1.20). Catalysed by diacylglycerol O-acyltransferase 1: 140886790.

## Further reactions
UDP-glucose => UDP-6-sulfoquinovose. UDP-glucose + Sulfite <=> UDP-6-sulfoquinovose + H2O (R05775, EC 3.13.1.1). Catalysed by UDP-sulfoquinovose synthase: 140865067.
1,2-Diacyl-sn-glycerol => Phosphatidate. ATP + 1,2-Diacyl-sn-glycerol <=> ADP + Phosphatidate (R02240, EC 2.7.1.107). Catalysed by diacylglycerol kinase (ATP): 140886363, 140886446.
1,2-Diacyl-sn-glycerol => Triacylglycerol. Phospholipid + 1,2-Diacyl-sn-glycerol <=> Lysophospholipid + Triacylglycerol (R05333, EC 2.3.1.158). Catalysed by phospholipid:diacylglycerol acyltransferase: 140879984.
D-Glyceraldehyde <=> D-Glycerate. D-Glyceraldehyde + NAD+ + H2O <=> D-Glycerate + NADH + H+ (R01752, EC 1.2.1.3). Catalysed by aldehyde dehydrogenase (NAD+): 140875015, 140881863, 140891274; aldehyde dehydrogenase family 7 member A1: 140880941.
Glycerol <=> D-Glyceraldehyde. Glycerol + NADP+ <=> D-Glyceraldehyde + NADPH + H+ (R01041, EC 1.1.1.2). Catalysed by alcohol dehydrogenase (NADP+): 140893318.

Name of this pathway: Glycerolipid metabolism - Henckelia pumila
KEGG pathway hpum00561
Class: Metabolism > Lipid metabolism

## Modules complete in this genome
Triacylglycerol biosynthesis (M00089)
